Pathway: Tyrosine metabolism - Planococcus rifietoensis
KEGG pathway prt00350
Organism: Planococcus rifietoensis (Prokaryotes > Bacteria > Bacilli > Planococcus)
The steps and any description are KEGG's general ones. This genome's genes are matched to them by orthology.
Class: Metabolism > Amino acid metabolism

Reactions:
L-Tyrosine <=> 3-(4-Hydroxyphenyl)pyruvate. L-Tyrosine + 2-Oxoglutarate <=> 3-(4-Hydroxyphenyl)pyruvate + L-Glutamate (R00734, EC 2.6.1.1, 2.6.1.9). Catalysed by aspartate aminotransferase: AUC31_00805; histidinol-phosphate aminotransferase: AUC31_08770.
Succinate semialdehyde => Succinate. Succinate semialdehyde + NAD+ + H2O <=> Succinate + NADH + H+ (R00713, EC 1.2.1.16). Catalysed by succinate-semialdehyde dehydrogenase / glutarate-semialdehyde dehydrogenase: gabD (AUC31_16055).
Succinate semialdehyde => Succinate. Succinate semialdehyde + NADP+ + H2O <=> Succinate + NADPH + H+ (R00714, EC 1.2.1.16, 1.2.1.79). Catalysed by succinate-semialdehyde dehydrogenase / glutarate-semialdehyde dehydrogenase: gabD.
3,4-Dihydroxyphenylethyleneglycol <=> 3,4-Dihydroxymandelaldehyde. 3,4-Dihydroxyphenylethyleneglycol + NAD+ <=> 3,4-Dihydroxymandelaldehyde + NADH + H+ (R04880, EC 1.1.1.1). Catalysed by S-(hydroxymethyl)glutathione dehydrogenase / alcohol dehydrogenase: AUC31_13585.
